TMPRSS4: predicted functional interactions
Reactome functional interaction network. Organism: Homo sapiens.

TMPRSS4 has a predicted functional interaction (classifier score) with CORIN (0.89), KLK1 (0.89), PRSS27 (0.89), PRSS36 (0.89), PRSS53 (0.89), TMPRSS11B (0.89), TMPRSS11F (0.89), TMPRSS5 (0.93), TMPRSS7 (0.94).